Pathway: Pinene, camphor and geraniol degradation - Shewanella woodyi
KEGG pathway swd00907
Organism: Shewanella woodyi (Prokaryotes > Bacteria > other Gammaproteobacteria > Shewanella)
Projected from a reference pathway through KEGG orthologs, so not all of it need apply to this organism.
Class: Metabolism > Metabolism of terpenoids and polyketides

[Reactions]
- 3-Hydroxy-3-(4-methylpent-3-en-1-yl)glutaryl-CoA => 7-Methyl-3-oxo-6-octenoyl-CoA. 3-Hydroxy-3-(4-methylpent-3-en-1-yl)glutaryl-CoA <=> 7-Methyl-3-oxo-6-octenoyl-CoA + Acetate (R08090, EC 4.1.3.4). Catalysed by hydroxymethylglutaryl-CoA lyase: Swoo_3227.
- 7-Methyl-3-oxo-6-octenoyl-CoA => 5-Methylhex-4-enoyl-CoA. 7-Methyl-3-oxo-6-octenoyl-CoA + CoA <=> 5-Methylhex-4-enoyl-CoA + Acetyl-CoA (R08091, EC 2.3.1.16). Catalysed by acetyl-CoA acyltransferase: Swoo_3027, Swoo_0020.
- (2E)-5-Methylhexa-2,4-dienoyl-CoA => 3-Hydroxy-5-methylhex-4-enoyl-CoA. (2E)-5-Methylhexa-2,4-dienoyl-CoA + H2O <=> 3-Hydroxy-5-methylhex-4-enoyl-CoA (R08093, EC 4.2.1.17). Catalysed by 3-hydroxyacyl-CoA dehydrogenase / enoyl-CoA hydratase / 3-hydroxybutyryl-CoA epimerase: Swoo_3026; 3-hydroxyacyl-CoA dehydrogenase / enoyl-CoA hydratase / 3-hydroxybutyryl-CoA epimerase / enoyl-CoA isomerase: Swoo_0021.
- 3-Hydroxy-5-methylhex-4-enoyl-CoA => 5-Methyl-3-oxo-4-hexenoyl-CoA. 3-Hydroxy-5-methylhex-4-enoyl-CoA + NAD+ <=> 5-Methyl-3-oxo-4-hexenoyl-CoA + NADH + H+ (R08094, EC 1.1.1.35). Catalysed by 3-hydroxyacyl-CoA dehydrogenase / enoyl-CoA hydratase / 3-hydroxybutyryl-CoA epimerase: Swoo_3026; 3-hydroxyacyl-CoA dehydrogenase / enoyl-CoA hydratase / 3-hydroxybutyryl-CoA epimerase / enoyl-CoA isomerase: Swoo_0021.
- 5-Methyl-3-oxo-4-hexenoyl-CoA => 3-Methylcrotonyl-CoA. 5-Methyl-3-oxo-4-hexenoyl-CoA + CoA <=> 3-Methylcrotonyl-CoA + Acetyl-CoA (R08095, EC 2.3.1.16). Catalysed by acetyl-CoA acyltransferase: Swoo_3027, Swoo_0020.
- cis-2-Methyl-5-isopropylhexa-2,5-dienoyl-CoA => 3-Hydroxy-2,6-dimethyl-5-methylene-heptanoyl-CoA. cis-2-Methyl-5-isopropylhexa-2,5-dienoyl-CoA + H2O <=> 3-Hydroxy-2,6-dimethyl-5-methylene-heptanoyl-CoA (R06411, EC 4.2.1.17). Catalysed by 3-hydroxyacyl-CoA dehydrogenase / enoyl-CoA hydratase / 3-hydroxybutyryl-CoA epimerase: Swoo_3026; 3-hydroxyacyl-CoA dehydrogenase / enoyl-CoA hydratase / 3-hydroxybutyryl-CoA epimerase / enoyl-CoA isomerase: Swoo_0021.
- trans-2-Methyl-5-isopropylhexa-2,5-dienoyl-CoA => 3-Hydroxy-2,6-dimethyl-5-methylene-heptanoyl-CoA. trans-2-Methyl-5-isopropylhexa-2,5-dienoyl-CoA + H2O <=> 3-Hydroxy-2,6-dimethyl-5-methylene-heptanoyl-CoA (R06412, EC 4.2.1.17). Catalysed by 3-hydroxyacyl-CoA dehydrogenase / enoyl-CoA hydratase / 3-hydroxybutyryl-CoA epimerase: Swoo_3026; 3-hydroxyacyl-CoA dehydrogenase / enoyl-CoA hydratase / 3-hydroxybutyryl-CoA epimerase / enoyl-CoA isomerase: Swoo_0021.

[Compounds on the reference map, across all species]
Acetyl-CoA; 2-Methylpropanoyl-CoA; (+)-Camphor; (-)-Camphor; 3-(4-Methylpent-3-en-1-yl)pent-2-enedioyl-CoA; Geranial; Geraniol; Geranoyl-CoA; alpha-Pinene-oxide; 5-Oxo-1,2-campholide; (+)-Bornane-2,5-dione; 3-Methylcrotonyl-CoA; (+)-exo-5-Hydroxycamphor; (Z)-2-Methyl-5-isopropylhexa-2,5-dienal; 3-Hydroxy-3-(4-methylpent-3-en-1-yl)glutaryl-CoA; [(1R)-2,2,3-Trimethyl-5-oxocyclopent-3-enyl]acetyl-CoA; cis-Citral; (R)-(+)-Citronellal; beta-Citronellol; Nerol; alpha-Pinene; Pinocarvone; (S)-(-)-Citronellal; (-)-Citronellol; Myrtenol; Myrtenal; Myrtenic acid; Pinocarveol; trans-2-Methyl-5-isopropylhexa-2,5-dienal; trans-2-Methyl-5-isopropylhexa-2,5-dienoic acid; cis-2-Methyl-5-isopropylhexa-2,5-dienoic acid; trans-2-Methyl-5-isopropylhexa-2,5-dienoyl-CoA; cis-2-Methyl-5-isopropylhexa-2,5-dienoyl-CoA; 3-Hydroxy-2,6-dimethyl-5-methylene-heptanoyl-CoA; 2,6-Dimethyl-5-methylene-3-oxo-heptanoyl-CoA; 3-Isopropylbut-3-enoyl-CoA; 3-Isopropyl-3-butenoic acid; Geranic acid; Citronellate; Citronellyl-CoA; trans-Geranyl-CoA; 7-Methyl-3-oxo-6-octenoyl-CoA; (2E)-5-Methylhexa-2,4-dienoyl-CoA; 3-Hydroxy-5-methylhex-4-enoyl-CoA; 5-Methylhex-4-enoyl-CoA; 5-Methyl-3-oxo-4-hexenoyl-CoA; [(1R)-2,2,3-Trimethyl-5-oxocyclopent-3-enyl]acetate; Bornane-2,6-dione; [(2R)-3,3,4-Trimethyl-6-oxo-3,6-dihydro-1H-pyran-2-yl]acetyl-CoA; (+)-6-exo-Hydroxycamphor; (+)-6-endo-Hydroxycamphor; [(1S)-4-Hydroxy-2,2,3-trimethylcyclopent-3-enyl]acetate; (-)-Bornane-2,5-dione; (-)-5-Oxo-1,2-campholide; (-)-3-exo-Hydroxycamphor

[Related pathways]
- Valine, leucine and isoleucine degradation
